Teichoic acid biosynthesis in Bacillus zhangzhouensis

Class: Cell wall biogenesis. Proteins placed by automatic annotation (unreviewed entries).

Member: N-acetylglucosaminyldiphosphoundecaprenol N-acetyl-beta-D-mannosaminyltransferase (EC 2.4.1.187). Genes: BA70_11140 (A0A081LEJ9)
  UDP-N-acetyl-alpha-D-mannosamine + N-acetyl-alpha-D-glucosaminyl-di-trans,octa-cis-undecaprenyl diphosphate = N-acetyl-beta-D-mannosaminyl-(1->4)-N-acetyl-alpha-D-glucosaminyl di-trans,octa-cis-undecaprenyl diphosphate + UDP + H(+) [RHEA:16053]
